Pentose phosphate pathway - Janthinobacterium svalbardensis
KEGG pathway jsv00030
Organism: Janthinobacterium svalbardensis (Prokaryotes > Bacteria > Betaproteobacteria > Janthinobacterium)
Projected from a reference pathway through KEGG orthologs, so not all of it need apply to this organism.
Class: Metabolism > Carbohydrate metabolism

The pentose phosphate pathway is a process of glucose turnover that produces NADPH as reducing equivalents and pentoses as essential parts of nucleotides. There are two different phases in the pathway. One is irreversible oxidative phase in which glucose-6P is converted to ribulose-5P by oxidative decarboxylation, and NADPH is generated. The other is reversible non-oxidative phase in which phosphorylated sugars are interconverted to generate xylulose-5P, ribulose-5P, and ribose-5P. Phosphoribosyl pyrophosphate (PRPP) formed from ribose-5P is an activated compound used in the biosynthesis of histidine and purine/pyrimidine nucleotides. This pathway map also shows the Entner-Doudoroff pathway where 6-P-gluconate is dehydrated and then cleaved into pyruvate and glyceraldehyde-3P.

## Pentose phosphate pathway, non-oxidative phase, fructose-6P => ribose-5P (module M00007, complete in this genome)
1) D-Fructose 6-phosphate + D-Glyceraldehyde 3-phosphate <=> D-Erythrose 4-phosphate + D-Xylulose 5-phosphate (R01067, EC 2.2.1.1). Catalysed by transketolase: tkt (CNX70_06545).
2) D-Erythrose 4-phosphate + D-Fructose 6-phosphate <=> Sedoheptulose 7-phosphate + D-Glyceraldehyde 3-phosphate. Sedoheptulose 7-phosphate + D-Glyceraldehyde 3-phosphate <=> D-Erythrose 4-phosphate + D-Fructose 6-phosphate (R08575, EC 2.2.1.2). Catalysed by transaldolase: tal (CNX70_16180), tal (CNX70_23140).
3) Sedoheptulose 7-phosphate + D-Glyceraldehyde 3-phosphate <=> D-Ribose 5-phosphate + D-Xylulose 5-phosphate (R01641, EC 2.2.1.1). Catalysed by transketolase: tkt.
4) D-Xylulose 5-phosphate <=> D-Ribulose 5-phosphate. D-Ribulose 5-phosphate <=> D-Xylulose 5-phosphate (R01529, EC 5.1.3.1). Catalysed by ribulose-phosphate 3-epimerase: CNX70_04490.
5) D-Ribulose 5-phosphate <=> D-Ribose 5-phosphate. D-Ribose 5-phosphate <=> D-Ribulose 5-phosphate (R01056, EC 5.3.1.6). Catalysed by ribose 5-phosphate isomerase A: CNX70_22950.

## Pentose phosphate pathway (Pentose phosphate cycle) (module M00004, partly present)
1) beta-D-Glucose 6-phosphate => D-Glucono-1,5-lactone 6-phosphate. beta-D-Glucose 6-phosphate + NADP+ <=> D-Glucono-1,5-lactone 6-phosphate + NADPH + H+ (R02736, EC 1.1.1.363, 1.1.1.49). Catalysed by glucose-6-phosphate 1-dehydrogenase: zwf (CNX70_23090). Alternatively: beta-D-Glucose 6-phosphate + NAD+ <=> D-Glucono-1,5-lactone 6-phosphate + NADH + H+ (R10907, EC 1.1.1.363). Catalysed by glucose-6-phosphate 1-dehydrogenase: zwf.
2) D-Glucono-1,5-lactone 6-phosphate => 6-Phospho-D-gluconate. Reaction R02035. No gene is listed for this step.
3) 6-Phospho-D-gluconate => D-Ribulose 5-phosphate. Reaction R01528 or R10221. No gene is listed for this step.
4) D-Ribulose 5-phosphate <=> D-Xylulose 5-phosphate. Reaction R01529 (CNX70_04490), as in step 4 of module M00007.
5) From the product of step 3: D-Ribulose 5-phosphate <=> D-Ribose 5-phosphate. Reaction R01056 (CNX70_22950), as in step 5 of module M00007.
6) D-Ribose 5-phosphate + D-Xylulose 5-phosphate <=> Sedoheptulose 7-phosphate + D-Glyceraldehyde 3-phosphate. Reaction R01641 (tkt), as in step 3 of module M00007.
7) Sedoheptulose 7-phosphate + D-Glyceraldehyde 3-phosphate <=> D-Erythrose 4-phosphate + D-Fructose 6-phosphate. Reaction R08575 (tal), as in step 2 of module M00007.
8) D-Erythrose 4-phosphate + D-Xylulose 5-phosphate <=> D-Fructose 6-phosphate + D-Glyceraldehyde 3-phosphate. Reaction R01067 (tkt), as in step 1 of module M00007.
9) D-Fructose 6-phosphate <=> alpha-D-Glucose 6-phosphate. alpha-D-Glucose 6-phosphate <=> D-Fructose 6-phosphate (R13199, EC 5.3.1.9). Catalysed by glucose-6-phosphate isomerase: CNX70_23075.
10) alpha-D-Glucose 6-phosphate <=> beta-D-Glucose 6-phosphate (R02739, EC 5.3.1.9). Catalysed by glucose-6-phosphate isomerase: CNX70_23075.

## Entner-Doudoroff pathway, glucose-6P => glyceraldehyde-3P + pyruvate (module M00008, partly present)
1) beta-D-Glucose 6-phosphate => D-Glucono-1,5-lactone 6-phosphate. Reaction R02736 (zwf), as in step 1 of module M00004.
2) D-Glucono-1,5-lactone 6-phosphate => 6-Phospho-D-gluconate. Reaction R02035. No gene is listed for this step.
3) 6-Phospho-D-gluconate => 2-Dehydro-3-deoxy-6-phospho-D-gluconate. 6-Phospho-D-gluconate <=> 2-Dehydro-3-deoxy-6-phospho-D-gluconate + H2O (R02036, EC 4.2.1.12). Catalysed by phosphogluconate dehydratase: CNX70_23070.
4) 2-Dehydro-3-deoxy-6-phospho-D-gluconate <=> D-Glyceraldehyde 3-phosphate + Pyruvate (R05605, EC 4.1.2.14). Catalysed by 2-dehydro-3-deoxyphosphogluconate aldolase / (4S)-4-hydroxy-2-oxoglutarate aldolase: CNX70_01815, CNX70_23065.

## Formaldehyde assimilation, ribulose monophosphate pathway (module M00345, partly present)
1) D-Ribulose 5-phosphate + Formaldehyde <=> D-arabino-Hex-3-ulose 6-phosphate. Reaction R05338. No gene is listed for this step.
2) D-arabino-Hex-3-ulose 6-phosphate <=> D-Fructose 6-phosphate. Reaction R05339. No gene is listed for this step.
3) D-Fructose 6-phosphate => D-Fructose 1,6-bisphosphate. ATP + D-Fructose 6-phosphate <=> ADP + D-Fructose 1,6-bisphosphate (R00756, EC 2.7.1.11). Catalysed by ATP-dependent phosphofructokinase / diphosphate-dependent phosphofructokinase: CNX70_26590.
4) D-Fructose 1,6-bisphosphate <=> D-Glyceraldehyde 3-phosphate. D-Fructose 1,6-bisphosphate <=> Glycerone phosphate + D-Glyceraldehyde 3-phosphate (R01068, EC 4.1.2.13). Catalysed by fructose-bisphosphate aldolase, class II: CNX70_26470.

## Further reactions
  D-Ribose 5-phosphate <=> 5-Phospho-alpha-D-ribose 1-diphosphate. ATP + D-Ribose 5-phosphate <=> AMP + 5-Phospho-alpha-D-ribose 1-diphosphate (R01049, EC 2.7.6.1). Catalysed by ribose-phosphate pyrophosphokinase: CNX70_03555.
  2-Dehydro-3-deoxy-D-gluconate => 2-Dehydro-3-deoxy-6-phospho-D-gluconate. ATP + 2-Dehydro-3-deoxy-D-gluconate <=> ADP + 2-Dehydro-3-deoxy-6-phospho-D-gluconate (R01541, EC 2.7.1.45). Catalysed by 2-dehydro-3-deoxygluconokinase: CNX70_17900.
  D-Fructose 6-phosphate <=> D-Fructose 1,6-bisphosphate. Diphosphate + D-Fructose 6-phosphate <=> Orthophosphate + D-Fructose 1,6-bisphosphate (R00764, EC 2.7.1.90). Catalysed by ATP-dependent phosphofructokinase / diphosphate-dependent phosphofructokinase: CNX70_26590.
  D-Fructose 1,6-bisphosphate => D-Fructose 6-phosphate. D-Fructose 1,6-bisphosphate + H2O <=> D-Fructose 6-phosphate + Orthophosphate (R00762, EC 3.1.3.11). Catalysed by fructose-1,6-bisphosphatase I: CNX70_24415.
  alpha-D-Glucose 6-phosphate <=> beta-D-Fructose 6-phosphate (R02740, EC 5.3.1.9). Catalysed by glucose-6-phosphate isomerase: CNX70_23075.
  D-Gluconic acid => 6-Phospho-D-gluconate. ATP + D-Gluconic acid <=> ADP + 6-Phospho-D-gluconate (R01737, EC 2.7.1.12). Catalysed by gluconokinase: CNX70_12110.
  D-Gluconic acid <=> 2-Keto-D-gluconic acid. D-Gluconic acid + NADP+ <=> 2-Keto-D-gluconic acid + NADPH + H+ (R01739, EC 1.1.1.215). Catalysed by glyoxylate/hydroxypyruvate/2-ketogluconate reductase: CNX70_17895.
  D-Glycerate => 2-Phospho-D-glycerate. D-Glycerate + ATP <=> 2-Phospho-D-glycerate + ADP (R08572, EC 2.7.1.165). Catalysed by glycerate 2-kinase: CNX70_09915.
  D-Glucose => D-Glucono-1,5-lactone. D-Glucose + Quinone <=> D-Glucono-1,5-lactone + Hydroquinone (R00305, EC 1.1.5.9). Catalysed by glucose dehydrogenase: CNX70_17110.
  D-Ribose <=> D-Ribose 5-phosphate. ATP + D-Ribose <=> ADP + D-Ribose 5-phosphate (R01051, EC 2.7.1.15). Catalysed by ribokinase: rbsK (CNX70_00385).
  alpha-D-Ribose 1-phosphate <=> D-Ribose 5-phosphate (R01057, EC 5.4.2.2, 5.4.2.7). Catalysed by phosphoglucomutase: CNX70_24125; phosphopentomutase: CNX70_06040; phosphomannomutase / phosphoglucomutase: CNX70_25255.
  beta-D-Glucose <=> D-Glucono-1,5-lactone. beta-D-Glucose + NAD+ <=> D-Glucono-1,5-lactone + NADH + H+ (R01520, EC 1.1.1.47). Catalysed by glucose 1-dehydrogenase: CNX70_07255.
  beta-D-Glucose <=> D-Glucono-1,5-lactone. beta-D-Glucose + NADP+ <=> D-Glucono-1,5-lactone + NADPH + H+ (R01521, EC 1.1.1.47). Catalysed by glucose 1-dehydrogenase: CNX70_07255.
  2-Deoxy-D-ribose 1-phosphate <=> 2-Deoxy-D-ribose 5-phosphate (R02749, EC 5.4.2.7). Catalysed by phosphopentomutase: CNX70_06040.
  2-Deoxy-D-ribose 5-phosphate <=> D-Glyceraldehyde 3-phosphate. 2-Deoxy-D-ribose 5-phosphate <=> D-Glyceraldehyde 3-phosphate + Acetaldehyde (R01066, EC 4.1.2.4). Catalysed by deoxyribose-phosphate aldolase: deoC (CNX70_06045).
  Deoxyribose <=> 2-Deoxy-D-ribose 5-phosphate. 2-Deoxy-D-ribose 5-phosphate + ADP <=> Deoxyribose + ATP (R02750, EC 2.7.1.15). Catalysed by ribokinase: rbsK.
  D-Glucose => D-Glucono-1,5-lactone. D-Glucose + Ubiquinone <=> D-Glucono-1,5-lactone + Ubiquinol (R06620, EC 1.1.5.2). Catalysed by quinoprotein glucose dehydrogenase: CNX70_10545, CNX70_14485.

## Modules complete in this genome
  PRPP biosynthesis, ribose-5P => PRPP (M00005)
  Pentose phosphate pathway, non-oxidative phase, fructose-6P => ribose-5P (M00007)
